L-histidine biosynthesis in Leptospira terpstrae serovar Hualin str. LT 11-33 = ATCC 700639

Class: Amino-acid biosynthesis. Proteins placed by automatic annotation (unreviewed entries).

Sub-pathway: L-histidine from 5-phospho-alpha-D-ribose 1-diphosphate
Step 1 of 9: ATP phosphoribosyltransferase (EC 2.4.2.17). Genes: hisG (LEP1GSC203_0494, N1VTZ7)
  1-(5-phospho-beta-D-ribosyl)-ATP + diphosphate = 5-phospho-alpha-D-ribose 1-diphosphate + ATP [RHEA:18473]
Step 2 of 9: phosphoribosyl-ATP diphosphatase (EC 3.6.1.31). Genes: hisE (LEP1GSC203_2365, N1VZQ4)
  1-(5-phospho-beta-D-ribosyl)-ATP + H2O = 1-(5-phospho-beta-D-ribosyl)-5'-AMP + diphosphate + H(+) [RHEA:22828]
Step 3 of 9: phosphoribosyl-AMP cyclohydrolase (EC 3.5.4.19). Genes: hisI (LEP1GSC203_3451, N1W004)
  1-(5-phospho-beta-D-ribosyl)-5'-AMP + H2O = 1-(5-phospho-beta-D-ribosyl)-5-[(5-phospho-beta-D-ribosylamino)methylideneamino]imidazole-4-carboxamide [RHEA:20049]
Step 4 of 9: 1-(5-phosphoribosyl)-5-[(5-phosphoribosylamino)methylideneamino]imidazole-4-carboxamide isomerase (EC 5.3.1.16). Genes: hisA (LEP1GSC203_2431, N1VPK3)
  1-(5-phospho-beta-D-ribosyl)-5-[(5-phospho-beta-D-ribosylamino)methylideneamino]imidazole-4-carboxamide = 5-[(5-phospho-1-deoxy-D-ribulos-1-ylimino)methylamino]-1-(5-phospho-beta-D-ribosyl)imidazole-4-carboxamide [RHEA:15469]
Step 5 of 9: imidazole glycerol-phosphate synthase (EC 4.3.2.10). Genes: hisF (LEP1GSC203_1546, N1VXK6)
  5-[(5-phospho-1-deoxy-D-ribulos-1-ylimino)methylamino]-1-(5-phospho-beta-D-ribosyl)imidazole-4-carboxamide + L-glutamine = D-erythro-1-(imidazol-4-yl)glycerol 3-phosphate + 5-amino-1-(5-phospho-beta-D-ribosyl)imidazole-4-carboxamide + L-glutamate + H(+) [RHEA:24793]
Step 5 of 9: imidazole glycerol-phosphate synthase (EC 4.3.2.10); glutaminase (EC 3.5.1.2). Genes: hisH (LEP1GSC203_2432, N1VL85)
  5-[(5-phospho-1-deoxy-D-ribulos-1-ylimino)methylamino]-1-(5-phospho-beta-D-ribosyl)imidazole-4-carboxamide + L-glutamine = D-erythro-1-(imidazol-4-yl)glycerol 3-phosphate + 5-amino-1-(5-phospho-beta-D-ribosyl)imidazole-4-carboxamide + L-glutamate + H(+) [RHEA:24793]
  L-glutamine + H2O = L-glutamate + NH4(+) [RHEA:15889]
Step 6 of 9: imidazoleglycerol-phosphate dehydratase (EC 4.2.1.19). Genes: hisB (LEP1GSC203_2433, N1VTX6)
  D-erythro-1-(imidazol-4-yl)glycerol 3-phosphate = 3-(imidazol-4-yl)-2-oxopropyl phosphate + H2O [RHEA:11040]
Step 7 of 9: histidinol-phosphate transaminase (EC 2.6.1.9). Genes: hisC (LEP1GSC203_1426, N1VW55)
  L-histidinol phosphate + 2-oxoglutarate = 3-(imidazol-4-yl)-2-oxopropyl phosphate + L-glutamate [RHEA:23744]
Step 9 of 9: histidinol dehydrogenase (EC 1.1.1.23). Genes: hisD (LEP1GSC203_1449, N1VPA3)
  L-histidinol + 2 NAD(+) + H2O = L-histidine + 2 NADH + 3 H(+) [RHEA:20641]
